L-proline degradation into L-glutamate in Kroppenstedtia pulmonis

Class: Amino-acid degradation. Proteins placed by automatic annotation (unreviewed entries).

Sub-pathway: L-glutamate from L-proline
Step 1 of 2: proline dehydrogenase (EC 1.5.5.2). Genes: GXN76_11385 (A0A7D4BGE7)
  L-proline + a quinone = (S)-1-pyrroline-5-carboxylate + a quinol + H(+) [RHEA:23784]
Step 2 of 2: L-glutamate gamma-semialdehyde dehydrogenase (EC 1.2.1.88). Genes: pruA (GXN76_11380, A0A7D4BQP7)
  L-glutamate 5-semialdehyde + NAD(+) + H2O = L-glutamate + NADH + 2 H(+) [RHEA:30235]
